LOC106298049 targets (part 7 of 7)
Brassica oleracea, PlantRegMap

Genes with the motif in their promoter, continued:
LOC106337557, LOC106337560, LOC106337570, LOC106337572, LOC106337580, LOC106337583, LOC106337585, LOC106337588, LOC106337594, LOC106337595, LOC106337596, LOC106337600, LOC106337602, LOC106337604, LOC106337613, LOC106337615, LOC106337618, LOC106337619, LOC106337623, LOC106337625, LOC106337626, LOC106337627, LOC106337628, LOC106337633, LOC106337643,
LOC106337650, LOC106337651, LOC106337653, LOC106337658, LOC106337660, LOC106337663, LOC106337666, LOC106337667, LOC106337668, LOC106337682, LOC106337686, LOC106337687, LOC106337696, LOC106337697, LOC106337720, LOC106337725, LOC106337739, LOC106337743, LOC106337751, LOC106337755, LOC106337766, LOC106337767, LOC106337769, LOC106337771, LOC106337777,
LOC106337782, LOC106337783, LOC106337798, LOC106337799, LOC106337801, LOC106337811, LOC106337840, LOC106337847, LOC106337861, LOC106337874, LOC106337876, LOC106337896, LOC106337897, LOC106337922, LOC106337925, LOC106337926, LOC106337950, LOC106337951, LOC106337955, LOC106337960, LOC106337963, LOC106337966, LOC106337978, LOC106337980, LOC106337981,
LOC106337983, LOC106337984, LOC106337986, LOC106338024, LOC106338034, LOC106338052, LOC106338058, LOC106338059, LOC106338064, LOC106338075, LOC106338077, LOC106338090, LOC106338103, LOC106338109, LOC106338110, LOC106338119, LOC106338123, LOC106338124, LOC106338128, LOC106338129, LOC106338157, LOC106338193, LOC106338197, LOC106338199, LOC106338200,
LOC106338201, LOC106338212, LOC106338230, LOC106338248, LOC106338252, LOC106338254, LOC106338258, LOC106338264, LOC106338270, LOC106338286, LOC106338304, LOC106338305, LOC106338307, LOC106338310, LOC106338313, LOC106338325, LOC106338328, LOC106338341, LOC106338343, LOC106338353, LOC106338354, LOC106338394, LOC106338401, LOC106338404, LOC106338417,
LOC106338425, LOC106338427, LOC106338429, LOC106338441, LOC106338449, LOC106338465, LOC106338468, LOC106338475, LOC106338478, LOC106338480, LOC106338482, LOC106338500, LOC106338506, LOC106338511, LOC106338518, LOC106338525, LOC106338535, LOC106338561, LOC106338575, LOC106338580, LOC106338582, LOC106338583, LOC106338584, LOC106338589, LOC106338597,
LOC106338600, LOC106338613, LOC106338619, LOC106338629, LOC106338632, LOC106338644, LOC106338654, LOC106338659, LOC106338667, LOC106338671, LOC106338688, LOC106338695, LOC106338703, LOC106338711, LOC106338714, LOC106338717, LOC106338726, LOC106338737, LOC106338749, LOC106338754, LOC106338755, LOC106338767, LOC106338768, LOC106338777, LOC106338787,
LOC106338789, LOC106338794, LOC106338795, LOC106338799, LOC106338809, LOC106338811, LOC106338813, LOC106338820, LOC106338850, LOC106338859, LOC106338860, LOC106338865, LOC106338870, LOC106338885, LOC106338886, LOC106338888, LOC106338894, LOC106338897, LOC106338898, LOC106338901, LOC106338909, LOC106338921, LOC106338925, LOC106338933, LOC106338934,
LOC106338944, LOC106338946, LOC106338956, LOC106338964, LOC106338978, LOC106338996, LOC106339002, LOC106339006, LOC106339007, LOC106339013, LOC106339014, LOC106339039, LOC106339055, LOC106339062, LOC106339065, LOC106339066, LOC106339073, LOC106339078, LOC106339113, LOC106339115, LOC106339117, LOC106339121, LOC106339122, LOC106339128, LOC106339129,
LOC106339131, LOC106339132, LOC106339137, LOC106339138, LOC106339143, LOC106339146, LOC106339148, LOC106339153, LOC106339154, LOC106339166, LOC106339176, LOC106339177, LOC106339181, LOC106339186, LOC106339188, LOC106339195, LOC106339200, LOC106339207, LOC106339208, LOC106339209, LOC106339211, LOC106339220, LOC106339227, LOC106339231, LOC106339232,
LOC106339237, LOC106339249, LOC106339250, LOC106339257, LOC106339261, LOC106339266, LOC106339270, LOC106339271, LOC106339272, LOC106339273, LOC106339276, LOC106339281, LOC106339285, LOC106339289, LOC106339290, LOC106339296, LOC106339304, LOC106339306, LOC106339311, LOC106339312, LOC106339319, LOC106339322, LOC106339328, LOC106339331, LOC106339337,
LOC106339339, LOC106339340, LOC106339345, LOC106339349, LOC106339350, LOC106339352, LOC106339353, LOC106339355, LOC106339357, LOC106339359, LOC106339368, LOC106339369, LOC106339373, LOC106339378, LOC106339382, LOC106339383, LOC106339386, LOC106339401, LOC106339408, LOC106339412, LOC106339414, LOC106339423, LOC106339424, LOC106339430, LOC106339431,
LOC106339434, LOC106339438, LOC106339446, LOC106339447, LOC106339448, LOC106339449, LOC106339451, LOC106339456, LOC106339457, LOC106339462, LOC106339470, LOC106339474, LOC106339484, LOC106339485, LOC106339486, LOC106339490, LOC106339497, LOC106339499, LOC106339508, LOC106339517, LOC106339521, LOC106339525, LOC106339528, LOC106339529, LOC106339532,
LOC106339534, LOC106339541, LOC106339545, LOC106339551, LOC106339553, LOC106339555, LOC106339560, LOC106339563, LOC106339566, LOC106339567, LOC106339571, LOC106339572, LOC106339574, LOC106339593, LOC106339602, LOC106339607, LOC106339608, LOC106339615, LOC106339624, LOC106339629, LOC106339635, LOC106339638, LOC106339640, LOC106339658, LOC106339661,
LOC106339666, LOC106339668, LOC106339672, LOC106339675, LOC106339678, LOC106339682, LOC106339692, LOC106339699, LOC106339701, LOC106339703, LOC106339715, LOC106339718, LOC106339720, LOC106339725, LOC106339726, LOC106339727, LOC106339732, LOC106339733, LOC106339739, LOC106339742, LOC106339745, LOC106339754, LOC106339759, LOC106339761, LOC106339773,
LOC106339776, LOC106339777, LOC106339779, LOC106339787, LOC106339791, LOC106339801, LOC106339804, LOC106339808, LOC106339815, LOC106339816, LOC106339819, LOC106339823, LOC106339828, LOC106339829, LOC106339837, LOC106339838, LOC106339840, LOC106339848, LOC106339852, LOC106339859, LOC106339864, LOC106339865, LOC106339869, LOC106339872, LOC106339882,
LOC106339886, LOC106339887, LOC106339888, LOC106339889, LOC106339890, LOC106339891, LOC106339892, LOC106339893, LOC106339895, LOC106339896, LOC106339897, LOC106339900, LOC106339906, LOC106339908, LOC106339912, LOC106339919, LOC106339922, LOC106339924, LOC106339928, LOC106339929, LOC106339930, LOC106339935, LOC106339936, LOC106339944, LOC106339948,
LOC106339952, LOC106339957, LOC106339961, LOC106339966, LOC106339967, LOC106339971, LOC106339977, LOC106339980, LOC106339981, LOC106340000, LOC106340003, LOC106340010, LOC106340013, LOC106340015, LOC106340032, LOC106340035, LOC106340036, LOC106340043, LOC106340046, LOC106340053, LOC106340055, LOC106340059, LOC106340060, LOC106340061, LOC106340063,
LOC106340072, LOC106340075, LOC106340077, LOC106340083, LOC106340084, LOC106340092, LOC106340104, LOC106340106, LOC106340113, LOC106340118, LOC106340120, LOC106340122, LOC106340128, LOC106340131, LOC106340133, LOC106340140, LOC106340145, LOC106340148, LOC106340151, LOC106340154, LOC106340159, LOC106340161, LOC106340165, LOC106340169, LOC106340173,
LOC106340178, LOC106340180, LOC106340181, LOC106340187, LOC106340188, LOC106340189, LOC106340190, LOC106340192, LOC106340195, LOC106340198, LOC106340200, LOC106340205, LOC106340211, LOC106340213, LOC106340217, LOC106340223, LOC106340230, LOC106340232, LOC106340234, LOC106340242, LOC106340256, LOC106340260, LOC106340266, LOC106340270, LOC106340278,
LOC106340279, LOC106340284, LOC106340298, LOC106340302, LOC106340304, LOC106340306, LOC106340307, LOC106340308, LOC106340309, LOC106340317, LOC106340335, LOC106340337, LOC106340343, LOC106340344, LOC106340345, LOC106340348, LOC106340353, LOC106340356, LOC106340357, LOC106340361, LOC106340368, LOC106340369, LOC106340377, LOC106340379, LOC106340380,
LOC106340383, LOC106340384, LOC106340388, LOC106340391, LOC106340394, LOC106340396, LOC106340397, LOC106340398, LOC106340399, LOC106340400, LOC106340405, LOC106340410, LOC106340413, LOC106340441, LOC106340443, LOC106340444, LOC106340452, LOC106340455, LOC106340458, LOC106340460, LOC106340467, LOC106340468, LOC106340476, LOC106340477, LOC106340478,
LOC106340479, LOC106340480, LOC106340489, LOC106340490, LOC106340491, LOC106340492, LOC106340493, LOC106340497, LOC106340498, LOC106340499, LOC106340501, LOC106340504, LOC106340507, LOC106340510, LOC106340511, LOC106340521, LOC106340522, LOC106340523, LOC106340525, LOC106340538, LOC106340539, LOC106340549, LOC106340550, LOC106340552, LOC106340568,
LOC106340575, LOC106340577, LOC106340587, LOC106340588, LOC106340589, LOC106340590, LOC106340595, LOC106340600, LOC106340604, LOC106340607, LOC106340608, LOC106340609, LOC106340612, LOC106340619, LOC106340623, LOC106340624, LOC106340633, LOC106340640, LOC106340644, LOC106340650, LOC106340653, LOC106340663, LOC106340670, LOC106340682, LOC106340688,
LOC106340689, LOC106340690, LOC106340693, LOC106340703, LOC106340708, LOC106340711, LOC106340716, LOC106340720, LOC106340722, LOC106340730, LOC106340731, LOC106340733, LOC106340738, LOC106340739, LOC106340741, LOC106340745, LOC106340749, LOC106340763, LOC106340773, LOC106340775, LOC106340778, LOC106340780, LOC106340786, LOC106340790, LOC106340791,
LOC106340793, LOC106340795, LOC106340805, LOC106340806, LOC106340813, LOC106340815, LOC106340820, LOC106340822, LOC106340827, LOC106340828, LOC106340830, LOC106340831, LOC106340837, LOC106340842, LOC106340844, LOC106340845, LOC106340853, LOC106340857, LOC106340862, LOC106340869, LOC106340871, LOC106340878, LOC106340882, LOC106340884, LOC106340886,
LOC106340911, LOC106340912, LOC106340915, LOC106340930, LOC106340932, LOC106340938, LOC106340945, LOC106340948, LOC106340951, LOC106340953, LOC106340960, LOC106340963, LOC106340970, LOC106340976, LOC106340981, LOC106340982, LOC106340991, LOC106340994, LOC106341005, LOC106341011, LOC106341014, LOC106341016, LOC106341020, LOC106341021, LOC106341023,
LOC106341024, LOC106341028, LOC106341035, LOC106341037, LOC106341043, LOC106341045, LOC106341049, LOC106341061, LOC106341062, LOC106341066, LOC106341076, LOC106341092, LOC106341099, LOC106341103, LOC106341106, LOC106341111, LOC106341112, LOC106341128, LOC106341133, LOC106341139, LOC106341141, LOC106341142, LOC106341144, LOC106341145, LOC106341152,
LOC106341159, LOC106341163, LOC106341167, LOC106341170, LOC106341171, LOC106341174, LOC106341184, LOC106341196, LOC106341201, LOC106341209, LOC106341210, LOC106341218, LOC106341229, LOC106341236, LOC106341249, LOC106341250, LOC106341253, LOC106341256, LOC106341258, LOC106341259, LOC106341262, LOC106341263, LOC106341265, LOC106341267, LOC106341268,
LOC106341274, LOC106341276, LOC106341290, LOC106341291, LOC106341295, LOC106341305, LOC106341307, LOC106341311, LOC106341315, LOC106341317, LOC106341318, LOC106341319, LOC106341320, LOC106341334, LOC106341339, LOC106341343, LOC106341349, LOC106341351, LOC106341352, LOC106341353, LOC106341354, LOC106341363, LOC106341366, LOC106341374, LOC106341376,
LOC106341380, LOC106341382, LOC106341385, LOC106341390, LOC106341391, LOC106341393, LOC106341402, LOC106341426, LOC106341432, LOC106341437, LOC106341438, LOC106341439, LOC106341468, LOC106341470, LOC106341473, LOC106341489, LOC106341495, LOC106341521, LOC106341528, LOC106341529, LOC106341537, LOC106341543, LOC106341545, LOC106341547, LOC106341558,
LOC106341560, LOC106341561, LOC106341569, LOC106341570, LOC106341580, LOC106341585, LOC106341593, LOC106341598, LOC106341599, LOC106341603, LOC106341612, LOC106341616, LOC106341619, LOC106341624, LOC106341625, LOC106341630, LOC106341641, LOC106341651, LOC106341660, LOC106341661, LOC106341662, LOC106341663, LOC106341668, LOC106341671, LOC106341674,
LOC106341687, LOC106341694, LOC106341696, LOC106341701, LOC106341709, LOC106341713, LOC106341716, LOC106341717, LOC106341719, LOC106341726, LOC106341727, LOC106341738, LOC106341741, LOC106341743, LOC106341744, LOC106341748, LOC106341750, LOC106341752, LOC106341755, LOC106341756, LOC106341761, LOC106341762, LOC106341768, LOC106341773, LOC106341782,
LOC106341791, LOC106341799, LOC106341801, LOC106341803, LOC106341804, LOC106341805, LOC106341806, LOC106341810, LOC106341814, LOC106341818, LOC106341819, LOC106341821, LOC106341842, LOC106341846, LOC106341855, LOC106341856, LOC106341858, LOC106341863, LOC106341866, LOC106341868, LOC106341869, LOC106341873, LOC106341879, LOC106341882, LOC106341883,
LOC106341885, LOC106341888, LOC106341897, LOC106341907, LOC106341911, LOC106341912, LOC106341917, LOC106341920, LOC106341923, LOC106341927, LOC106341931, LOC106341942, LOC106341951, LOC106341952, LOC106341961, LOC106341967, LOC106341985, LOC106341987, LOC106341992, LOC106341993, LOC106341997, LOC106342000, LOC106342003, LOC106342007, LOC106342008,
LOC106342019, LOC106342020, LOC106342021, LOC106342025, LOC106342029, LOC106342041, LOC106342067, LOC106342071, LOC106342077, LOC106342090, LOC106342094, LOC106342095, LOC106342106, LOC106342108, LOC106342110, LOC106342111, LOC106342112, LOC106342114, LOC106342118, LOC106342120, LOC106342125, LOC106342127, LOC106342129, LOC106342133, LOC106342142,
LOC106342148, LOC106342150, LOC106342151, LOC106342153, LOC106342156, LOC106342161, LOC106342162, LOC106342164, LOC106342168, LOC106342170, LOC106342178, LOC106342180, LOC106342183, LOC106342187, LOC106342188, LOC106342190, LOC106342196, LOC106342198, LOC106342204, LOC106342206, LOC106342216, LOC106342220, LOC106342226, LOC106342229, LOC106342230,
LOC106342235, LOC106342237, LOC106342243, LOC106342249, LOC106342250, LOC106342251, LOC106342256, LOC106342264, LOC106342267, LOC106342269, LOC106342277, LOC106342283, LOC106342284, LOC106342286, LOC106342289, LOC106342290, LOC106342297, LOC106342298, LOC106342299, LOC106342307, LOC106342309, LOC106342318, LOC106342326, LOC106342330, LOC106342332,
LOC106342333, LOC106342335, LOC106342339, LOC106342342, LOC106342348, LOC106342351, LOC106342355, LOC106342356, LOC106342366, LOC106342373, LOC106342383, LOC106342386, LOC106342387, LOC106342395, LOC106342397, LOC106342407, LOC106342409, LOC106342410, LOC106342422, LOC106342423, LOC106342431, LOC106342432, LOC106342436, LOC106342445, LOC106342446,
LOC106342447, LOC106342455, LOC106342463, LOC106342479, LOC106342480, LOC106342483, LOC106342490, LOC106342494, LOC106342505, LOC106342507, LOC106342508, LOC106342510, LOC106342512, LOC106342513, LOC106342522, LOC106342527, LOC106342529, LOC106342533, LOC106342540, LOC106342543, LOC106342549, LOC106342554, LOC106342569, LOC106342576, LOC106342581,
LOC106342582, LOC106342586, LOC106342600, LOC106342601, LOC106342605, LOC106342606, LOC106342608, LOC106342617, LOC106342619, LOC106342621, LOC106342628, LOC106342629, LOC106342632, LOC106342641, LOC106342653, LOC106342654, LOC106342655, LOC106342656, LOC106342658, LOC106342662, LOC106342664, LOC106342669, LOC106342677, LOC106342678, LOC106342679,
LOC106342685, LOC106342692, LOC106342693, LOC106342695, LOC106342696, LOC106342698, LOC106342706, LOC106342709, LOC106342714, LOC106342716, LOC106342721, LOC106342722, LOC106342723, LOC106342724, LOC106342726, LOC106342729, LOC106342734, LOC106342735, LOC106342736, LOC106342737, LOC106342739, LOC106342740, LOC106342742, LOC106342749, LOC106342752,
LOC106342753, LOC106342757, LOC106342761, LOC106342764, LOC106342765, LOC106342766, LOC106342770, LOC106342781, LOC106342783, LOC106342795, LOC106342804, LOC106342805, LOC106342808, LOC106342812, LOC106342813, LOC106342822, LOC106342826, LOC106342827, LOC106342828, LOC106342829, LOC106342834, LOC106342839, LOC106342841, LOC106342843, LOC106342845,
LOC106342847, LOC106342848, LOC106342850, LOC106342851, LOC106342853, LOC106342857, LOC106342862, LOC106342865, LOC106342871, LOC106342872, LOC106342879, LOC106342884, LOC106342890, LOC106342895, LOC106342898, LOC106342900, LOC106342901, LOC106342908, LOC106342909, LOC106342911, LOC106342915, LOC106342923, LOC106342924, LOC106342927, LOC106342928,
LOC106342930, LOC106342932, LOC106342933, LOC106342935, LOC106342936, LOC106342940, LOC106342941, LOC106342942, LOC106342950, LOC106342955, LOC106342960, LOC106342965, LOC106342971, LOC106342973, LOC106342974, LOC106342975, LOC106342977, LOC106342978, LOC106342980, LOC106342981, LOC106342983, LOC106342989, LOC106342990, LOC106342992, LOC106342996,
LOC106342998, LOC106343000, LOC106343002, LOC106343007, LOC106343009, LOC106343014, LOC106343015, LOC106343021, LOC106343023, LOC106343032, LOC106343035, LOC106343040, LOC106343042, LOC106343045, LOC106343046, LOC106343067, LOC106343068, LOC106343070, LOC106343074, LOC106343075, LOC106343076, LOC106343077, LOC106343082, LOC106343083, LOC106343087,
LOC106343091, LOC106343096, LOC106343114, LOC106343115, LOC106343118, LOC106343119, LOC106343125, LOC106343126, LOC106343129, LOC106343131, LOC106343133, LOC106343137, LOC106343148, LOC106343151, LOC106343156, LOC106343157, LOC106343162, LOC106343163, LOC106343167, LOC106343172, LOC106343179, LOC106343184, LOC106343185, LOC106343188, LOC106343203,
LOC106343204, LOC106343205, LOC106343207, LOC106343209, LOC106343216, LOC106343218, LOC106343222, LOC106343241, LOC106343249, LOC106343257, LOC106343258, LOC106343260, LOC106343266, LOC106343284, LOC106343285, LOC106343291, LOC106343292, LOC106343293, LOC106343308, LOC106343311, LOC106343314, LOC106343315, LOC106343316, LOC106343317, LOC106343319,
LOC106343323, LOC106343327, LOC106343330, LOC106343331, LOC106343333, LOC106343336, LOC106343348, LOC106343354, LOC106343356, LOC106343361, LOC106343362, LOC106343367, LOC106343369, LOC106343375, LOC106343376, LOC106343384, LOC106343385, LOC106343390, LOC106343391, LOC106343393, LOC106343396, LOC106343399, LOC106343405, LOC106343408, LOC106343409,
LOC106343411, LOC106343412, LOC106343413, LOC106343415, LOC106343416, LOC106343418, LOC106343419, LOC106343422, LOC106343425, LOC106343427, LOC106343429, LOC106343433, LOC106343434, LOC106343441, LOC106343443, LOC106343448, LOC106343456, LOC106343459, LOC106343460, LOC106343461, LOC106343467, LOC106343468, LOC106343474, LOC106343492, LOC106343497,
LOC106343498, LOC106343499, LOC106343505, LOC106343507, LOC106343522, LOC106343524, LOC106343529, LOC106343532, LOC106343533, LOC106343544, LOC106343552, LOC106343556, LOC106343559, LOC106343560, LOC106343571, LOC106343572, LOC106343576, LOC106343580, LOC106343582, LOC106343583, LOC106343586, LOC106343587, LOC106343589, LOC106343592, LOC106343598,
LOC106343599, LOC106343601, LOC106343605, LOC106343608, LOC106343612, LOC106343613, LOC106343616, LOC106343617, LOC106343618, LOC106343622, LOC106343635, LOC106343637, LOC106343639, LOC106343647, LOC106343653, LOC106343657, LOC106343660, LOC106343664, LOC106343676, LOC106343679, LOC106343680, LOC106343681, LOC106343682, LOC106343685, LOC106343687,
LOC106343689, LOC106343692, LOC106343693, LOC106343705, LOC106343707, LOC106343722, LOC106343724, LOC106343727, LOC106343734, LOC106343735, LOC106343737, LOC106343741, LOC106343743, LOC106343746, LOC106343750, LOC106343751, LOC106343752, LOC106343755, LOC106343764, LOC106343765, LOC106343768, LOC106343782, LOC106343783, LOC106343794, LOC106343800,
LOC106343801, LOC106343806, LOC106343814, LOC106343819, LOC106343820, LOC106343821, LOC106343824, LOC106343826, LOC106343834, LOC106343836, LOC106343839, LOC106343841, LOC106343847, LOC106343848, LOC106343850, LOC106343852, LOC106343854, LOC106343857, LOC106343860, LOC106343861, LOC106343870, LOC106343872, LOC106343879, LOC106343881, LOC106343882,
LOC106343883, LOC106343887, LOC106343888, LOC106343900, LOC106343904, LOC106343905, LOC106343911, LOC106343912, LOC106343914, LOC106343920, LOC106343924, LOC106343928, LOC106343930, LOC106343933, LOC106343937, LOC106343943, LOC106343952, LOC106343954, LOC106343956, LOC106343957, LOC106343961, LOC106343964, LOC106343972, LOC106343975, LOC106343992,
LOC106343995, LOC106343997, LOC106343998, LOC106343999, LOC106344002, LOC106344003, LOC106344007, LOC106344016, LOC106344019, LOC106344023, LOC106344027, LOC106344029, LOC106344035, LOC106344039, LOC106344040, LOC106344042, LOC106344045, LOC106344048, LOC106344051, LOC106344055, LOC106344058, LOC106344064, LOC106344066, LOC106344068, LOC106344069,
LOC106344071, LOC106344078, LOC106344092, LOC106344102, LOC106344104, LOC106344105, LOC106344108, LOC106344111, LOC106344113, LOC106344117, LOC106344118, LOC106344119, LOC106344134, LOC106344137, LOC106344139, LOC106344141, LOC106344142, LOC106344148, LOC106344153, LOC106344154, LOC106344158, LOC106344164, LOC106344165, LOC106344175, LOC106344180,
LOC106344182, LOC106344185, LOC106344188, LOC106344192, LOC106344197, LOC106344198, LOC106344199, LOC106344206, LOC106344214, LOC106344225, LOC106344237, LOC106344240, LOC106344245, LOC106344247, LOC106344263, LOC106344267, LOC106344286, LOC106344292, LOC106344293, LOC106344299, LOC106344301, LOC106344303, LOC106344304, LOC106344309, LOC106344310,
LOC106344314, LOC106344325, LOC106344343, LOC106344349, LOC106344350, LOC106344354, LOC106344363, LOC106344373, LOC106344376, LOC106344377, LOC106344393, LOC106344396, LOC106344397, LOC106344400, LOC106344418, LOC106344432, LOC106344437, LOC106344439, LOC106344446, LOC106344447, LOC106344448, LOC106344450, LOC106344465, LOC106344472, LOC106344477,
LOC106344481, LOC106344482, LOC106344502, LOC106344506, LOC106344513, LOC106344517, LOC106344518, LOC106344520, LOC106344528, LOC106344539, LOC106344542, LOC106344556, LOC106344560, LOC106344570, LOC106344575, LOC106344577, LOC106344593, LOC106344601, LOC106344610, LOC106344611, LOC106344612, LOC106344622, LOC106344632, LOC106344640, LOC106344657,
LOC106344663, LOC106344665, LOC106344669, LOC106344670, LOC106344674, LOC106344680, LOC106344688, LOC106344691, LOC106344698, LOC106344701, LOC106344702, LOC106344709, LOC106344718, LOC106344719, LOC106344722, LOC106344724, LOC106344733, LOC106344753, LOC106344757, LOC106344759, LOC106344761, LOC106344763, LOC106344766, LOC106344771, LOC106344782,
LOC106344791, LOC106344795, LOC106344798, LOC106344801, LOC106344802, LOC106344808, LOC106344811, LOC106344819, LOC106344829, LOC106344830, LOC106344831, LOC106344834, LOC106344835, LOC106344857, LOC106344869, LOC106344871, LOC106344875, LOC106344881, LOC106344884, LOC106344900, LOC106344907, LOC106344915, LOC106344916, LOC106344921, LOC106344926,
LOC106344949, LOC106344950, LOC106344955, LOC106344979, LOC106344980, LOC106344995, LOC106344998, LOC106344999, LOC106345000, LOC106345029, LOC106345032, LOC106345034, LOC106345036, LOC106345037, LOC106345041, LOC106345043, LOC106345064, LOC106345091, LOC106345092, LOC106345108, LOC106345110, LOC106345112, LOC106345142, LOC106345143, orf105,
orf115a, orf115c, orf147, TRNAA-AGC, TRNAA-CGC, TRNAA-UGC, TRNAC-GCA, TRNAD-GUC, TRNAE-CUC, TRNAF-GAA, TRNAG-CCC, TRNAG-GCC, TRNAG-UCC, TRNAH-GUG, TRNAI-AAU, TRNAI-UAU, TRNAK-CUU, TRNAK-UUU, TRNAL-AAG, TRNAL-CAA, TRNAL-UAA, TRNAL-UAG, TRNAM-CAU, TRNAN-GUU, TRNAP-AGG,
TRNAP-CGG, TRNAP-UGG, TRNAQ-CUG, TRNAR-ACG, TRNAR-CCG, TRNAR-UCG, TRNAS-AGA, TRNAS-CGA, TRNAS-GCU, TRNAS-GGA, TRNAS-UGA, TRNAT-AGU, TRNAT-CGU, TRNAT-UGU, TRNAV-AAC, TRNAV-CAC, TRNAV-UAC, TRNAW-CCA, TRNAY-GUA, trnS, trnW
